MapMan bin: Phytohormone action > abscisic acid > conjugation and degradation > abscisic acid hydroxylase
Species: Brassica oleracea
Database: MapMan bin assignment (PLAZA 5.0)
Identifier: 11.1.3.2
Parent bin: Phytohormone action > abscisic acid > conjugation and degradation

Genes assigned to this bin (9):
BolC1t01301H, BolC2t10673H, BolC3t17314H, BolC4t23705H, BolC4t27348H, BolC5t33307H, BolC7t43378H, BolC7t45534H, BolC9t55636H
